Cellular respiration > oxidative phosphorylation > NADH dehydrogenase complex > non-core modules > alpha subcomplex > component NDUFA2
Ceratophyllum demersum, MapMan bin assignment (PLAZA 5.0)

Identifier: 2.4.1.4.1.2
Parent bin: Cellular respiration > oxidative phosphorylation > NADH dehydrogenase complex > non-core modules > alpha subcomplex

Genes assigned to this bin (2):
- CDE02G0654
- CDE02G2760
